Clusters of the STRING functional association network
Organism: Phaseolus vulgaris

Mostly uncharacterized, incl. Kinesin complex, and Sin3 complex: V7AFG4_PHAVU, V7AFX3_PHAVU, V7AHL3_PHAVU, V7AIA9_PHAVU, V7AQ43_PHAVU, V7AX55_PHAVU, V7BC33_PHAVU, V7BCX5_PHAVU, V7BGD3_PHAVU, V7BHX8_PHAVU, V7BKX9_PHAVU, V7BL81_PHAVU, V7BLX9_PHAVU, V7BPZ5_PHAVU, V7BVB1_PHAVU, V7C4Z7_PHAVU, V7CKS0_PHAVU, V7CLX7_PHAVU, V7CSM1_PHAVU, V7CX24_PHAVU, V7CYV8_PHAVU, V7CZL7_PHAVU
Mixed, incl. Kinesin complex, and Sin3 complex: V7AFG4_PHAVU, V7AFX3_PHAVU, V7AIA9_PHAVU, V7AQ43_PHAVU, V7BGD3_PHAVU, V7BKX9_PHAVU, V7BL81_PHAVU, V7BLX9_PHAVU, V7BPZ5_PHAVU, V7BVB1_PHAVU, V7C4Z7_PHAVU, V7CLX7_PHAVU, V7CSM1_PHAVU, V7CX24_PHAVU, V7CYV8_PHAVU, V7CZL7_PHAVU
Mixed, incl. DEx/H-box helicases activate type I IFN and inflammatory cytokines production, and GYF domain 2: V7ACU7_PHAVU, V7BCU6_PHAVU, V7BDQ2_PHAVU, V7BNX8_PHAVU, V7BX26_PHAVU
Mixed, incl. PXA domain, and O-linked glycosylation of mucins: V7AFG4_PHAVU, V7AFX3_PHAVU, V7AIA9_PHAVU, V7AQ43_PHAVU, V7BVB1_PHAVU, V7CYV8_PHAVU, V7CZL7_PHAVU
Mixed, incl. Sin3 complex, and LPPG:FO 2-phospho-L-lactate transferase activity: V7BKX9_PHAVU, V7BL81_PHAVU, V7BPZ5_PHAVU, V7C4Z7_PHAVU, V7CLX7_PHAVU, V7CX24_PHAVU
Mixed, incl. S-adenosyl-L-methionine transport, and Non-specific lipid-transfer protein-like: V7AHL3_PHAVU, V7AX55_PHAVU, V7BC33_PHAVU, V7BCX5_PHAVU, V7BHX8_PHAVU, V7CKS0_PHAVU
WD repeat-containing protein 11, and FAM91 C-terminus: V7B7R2_PHAVU, V7BJ71_PHAVU, V7CA13_PHAVU, V7CCE7_PHAVU, V7CDQ5_PHAVU
Mostly uncharacterized, incl. Regulation of glucose mediated signaling pathway, and Diacylglycerol kinase activity: V7ACS3_PHAVU, V7AGD4_PHAVU, V7AKS9_PHAVU, V7ANG0_PHAVU, V7APU8_PHAVU, V7AYK8_PHAVU, V7B2B7_PHAVU, V7B305_PHAVU, V7B4W0_PHAVU, V7B578_PHAVU, V7B5W3_PHAVU, V7BJ65_PHAVU, V7BJE8_PHAVU, V7BV10_PHAVU, V7BXH5_PHAVU, V7BYZ8_PHAVU, V7BZS9_PHAVU, V7C5X5_PHAVU, V7CCS8_PHAVU, V7CEM2_PHAVU, V7CRR3_PHAVU, V7CSK9_PHAVU, V7CW54_PHAVU
Mixed, incl. Regulation of glucose mediated signaling pathway, and Diacylglycerol kinase activity: V7AGD4_PHAVU, V7ANG0_PHAVU, V7APU8_PHAVU, V7AYK8_PHAVU, V7B2B7_PHAVU, V7B305_PHAVU, V7B4W0_PHAVU, V7B578_PHAVU, V7B5W3_PHAVU, V7BJE8_PHAVU, V7BXH5_PHAVU, V7BYZ8_PHAVU, V7BZS9_PHAVU, V7C5X5_PHAVU, V7CEM2_PHAVU, V7CW54_PHAVU
Mixed, incl. Regulation of glucose mediated signaling pathway, and Protein of unknown function DUF789: V7AGD4_PHAVU, V7B2B7_PHAVU, V7B305_PHAVU, V7B578_PHAVU, V7B5W3_PHAVU, V7BJE8_PHAVU, V7BYZ8_PHAVU, V7BZS9_PHAVU, V7C5X5_PHAVU, V7CEM2_PHAVU, V7CW54_PHAVU
Mixed, incl. Regulation of glucose mediated signaling pathway, and Protein of unknown function DUF716: V7B2B7_PHAVU, V7B578_PHAVU, V7B5W3_PHAVU, V7C5X5_PHAVU, V7CEM2_PHAVU, V7CW54_PHAVU
WUSCHEL-related homeobox 4, and Protein of unknown function DUF789: V7AGD4_PHAVU, V7B305_PHAVU, V7BJE8_PHAVU, V7BYZ8_PHAVU, V7BZS9_PHAVU
Diacylglycerol kinase activity, and Homeobox-leucine zipper protein GLABRA2/ANL2/PDF2/ATML1-like: V7ANG0_PHAVU, V7APU8_PHAVU, V7AYK8_PHAVU, V7B4W0_PHAVU, V7BXH5_PHAVU
PDDEXK-like family of unknown function, and Protein SODIUM POTASSIUM ROOT DEFECTIVE 1-3/ATX1: V7ACS3_PHAVU, V7AKS9_PHAVU, V7BV10_PHAVU, V7CCS8_PHAVU, V7CSK9_PHAVU
Mixed, incl. Cellulose biosynthesis, and GDP-fucose protein O-fucosyltransferase: V7AGJ5_PHAVU, V7AN00_PHAVU, V7AQ39_PHAVU, V7ARP8_PHAVU, V7ATR9_PHAVU, V7AYJ7_PHAVU, V7B3T7_PHAVU, V7B3V0_PHAVU, V7B427_PHAVU, V7B4J6_PHAVU, V7B6S9_PHAVU, V7B8M1_PHAVU, V7B903_PHAVU, V7BAC0_PHAVU, V7BCX2_PHAVU, V7BED4_PHAVU, V7BEU7_PHAVU, V7BGC0_PHAVU, V7BH52_PHAVU, V7BHY6_PHAVU, V7BLK0_PHAVU, V7BPC3_PHAVU, V7BQ89_PHAVU, V7BQF3_PHAVU, V7BRB5_PHAVU, V7BTI8_PHAVU, V7BU19_PHAVU, V7BUZ2_PHAVU, V7C0U9_PHAVU, V7C1Z3_PHAVU, V7C5P1_PHAVU, V7C5W6_PHAVU, V7C7U5_PHAVU, V7C9H1_PHAVU, V7C9K5_PHAVU, V7CEY0_PHAVU, V7CFB9_PHAVU, V7CFE9_PHAVU, V7CIT6_PHAVU, V7CJR3_PHAVU, V7CMA3_PHAVU, V7CN08_PHAVU, V7CNC2_PHAVU, V7CR17_PHAVU, V7CYT5_PHAVU
Mixed, incl. GDP-fucose protein O-fucosyltransferase, and Protein of unknown function (DUF616): V7AGJ5_PHAVU, V7AN00_PHAVU, V7ARP8_PHAVU, V7ATR9_PHAVU, V7AYJ7_PHAVU, V7B3T7_PHAVU, V7B3V0_PHAVU, V7B427_PHAVU, V7B4J6_PHAVU, V7B6S9_PHAVU, V7B8M1_PHAVU, V7B903_PHAVU, V7BAC0_PHAVU, V7BCX2_PHAVU, V7BED4_PHAVU, V7BEU7_PHAVU, V7BGC0_PHAVU, V7BH52_PHAVU, V7BHY6_PHAVU, V7BLK0_PHAVU, V7BPC3_PHAVU, V7BQ89_PHAVU, V7BQF3_PHAVU, V7BRB5_PHAVU, V7BTI8_PHAVU, V7BU19_PHAVU, V7BUZ2_PHAVU, V7C0U9_PHAVU, V7C5P1_PHAVU, V7C7U5_PHAVU, V7C9H1_PHAVU, V7CEY0_PHAVU, V7CFB9_PHAVU, V7CFE9_PHAVU, V7CJR3_PHAVU, V7CMA3_PHAVU, V7CN08_PHAVU, V7CR17_PHAVU
Mixed, incl. Protein of unknown function (DUF616), and GDP-fucose protein O-fucosyltransferase: V7AGJ5_PHAVU, V7AN00_PHAVU, V7ARP8_PHAVU, V7ATR9_PHAVU, V7AYJ7_PHAVU, V7B3V0_PHAVU, V7B427_PHAVU, V7B6S9_PHAVU, V7B8M1_PHAVU, V7B903_PHAVU, V7BAC0_PHAVU, V7BCX2_PHAVU, V7BED4_PHAVU, V7BEU7_PHAVU, V7BH52_PHAVU, V7BPC3_PHAVU, V7BQ89_PHAVU, V7BQF3_PHAVU, V7BRB5_PHAVU, V7BTI8_PHAVU, V7BU19_PHAVU, V7BUZ2_PHAVU, V7C0U9_PHAVU, V7C5P1_PHAVU, V7C7U5_PHAVU, V7C9H1_PHAVU, V7CEY0_PHAVU, V7CFB9_PHAVU, V7CFE9_PHAVU, V7CJR3_PHAVU, V7CMA3_PHAVU, V7CR17_PHAVU
Mixed, incl. Cellulose biosynthesis, and Protein of unknown function (DUF616): V7AGJ5_PHAVU, V7AN00_PHAVU, V7ARP8_PHAVU, V7ATR9_PHAVU, V7AYJ7_PHAVU, V7B3V0_PHAVU, V7B427_PHAVU, V7B6S9_PHAVU, V7B8M1_PHAVU, V7BAC0_PHAVU, V7BED4_PHAVU, V7BEU7_PHAVU, V7BH52_PHAVU, V7BPC3_PHAVU, V7BQ89_PHAVU, V7BQF3_PHAVU, V7C0U9_PHAVU, V7C9H1_PHAVU, V7CFB9_PHAVU, V7CJR3_PHAVU, V7CMA3_PHAVU, V7CR17_PHAVU
Mixed, incl. Cellulose biosynthesis, and Regulation of translation in response to stress: V7AGJ5_PHAVU, V7AN00_PHAVU, V7ARP8_PHAVU, V7ATR9_PHAVU, V7AYJ7_PHAVU, V7B3V0_PHAVU, V7B427_PHAVU, V7B8M1_PHAVU, V7BED4_PHAVU, V7BEU7_PHAVU, V7BH52_PHAVU, V7CFB9_PHAVU, V7CJR3_PHAVU, V7CMA3_PHAVU
Mixed, incl. ProlycopenC2 and GRAM domain-containing protein At1g03370/At5g50170-like, and Telomere repeat-binding protein, plant: V7ARP8_PHAVU, V7AYJ7_PHAVU, V7B427_PHAVU, V7B8M1_PHAVU, V7BEU7_PHAVU, V7BH52_PHAVU, V7CFB9_PHAVU
Mixed, incl. Regulation of translation in response to stress, and Zinc-binding RING-finger: V7AN00_PHAVU, V7ATR9_PHAVU, V7B3V0_PHAVU, V7BED4_PHAVU, V7CJR3_PHAVU
Mixed, incl. Tetratricopeptide repeat protein POLLENLESS 3/SULFUR DEFICIENCY-INDUCED 1, and Protein of unknown function (DUF616): V7B6S9_PHAVU, V7BAC0_PHAVU, V7BQ89_PHAVU, V7BQF3_PHAVU, V7C0U9_PHAVU, V7C9H1_PHAVU
Mixed, incl. AT1G29970-like, and (1->3)-beta-D-glucan binding: V7B903_PHAVU, V7BCX2_PHAVU, V7BRB5_PHAVU, V7BTI8_PHAVU, V7BU19_PHAVU, V7BUZ2_PHAVU, V7C5P1_PHAVU, V7C7U5_PHAVU, V7CEY0_PHAVU, V7CFE9_PHAVU
Mixed, incl. Protein of unknown function (DUF616), and Proximal/distal pattern formation: V7BRB5_PHAVU, V7BU19_PHAVU, V7C5P1_PHAVU, V7C7U5_PHAVU, V7CFE9_PHAVU
Mixed, incl. XAP5 protein, and Helicase-associated domain: V7ARA9_PHAVU, V7BBT9_PHAVU, V7BCW7_PHAVU, V7BGT6_PHAVU, V7BJB8_PHAVU, V7BJY6_PHAVU, V7BQG7_PHAVU, V7C9A8_PHAVU, V7CQM1_PHAVU, V7CT16_PHAVU, V7D2E1_PHAVU
Mixed, incl. Tetratricopeptide repeat protein POLLENLESS 3/SULFUR DEFICIENCY-INDUCED 1, and Pyruvate kinase, C-terminal domain superfamily: V7B3T7_PHAVU, V7B4J6_PHAVU, V7BGC0_PHAVU, V7BHY6_PHAVU, V7BLK0_PHAVU, V7CN08_PHAVU
Mixed, incl. Cellulose biosynthesis, and ETO1-like: V7ALS7_PHAVU, V7ATW9_PHAVU, V7AUC4_PHAVU, V7AUS4_PHAVU, V7B0I3_PHAVU, V7B0U5_PHAVU, V7B0Z4_PHAVU, V7BB15_PHAVU, V7BCF5_PHAVU, V7BDK6_PHAVU, V7BP46_PHAVU, V7BRV8_PHAVU, V7BSE0_PHAVU, V7BSK5_PHAVU, V7BUJ0_PHAVU, V7C0Q1_PHAVU, V7C3P1_PHAVU, V7CA42_PHAVU, V7CSG7_PHAVU, V7CWF5_PHAVU
Mixed, incl. Cellulose biosynthesis, and Regulation of epidermal cell division: V7ALS7_PHAVU, V7ATW9_PHAVU, V7AUC4_PHAVU, V7AUS4_PHAVU, V7B0I3_PHAVU, V7B0U5_PHAVU, V7BDK6_PHAVU, V7BRV8_PHAVU, V7BSE0_PHAVU, V7BUJ0_PHAVU, V7C0Q1_PHAVU, V7C3P1_PHAVU, V7CWF5_PHAVU
Mixed, incl. Protein FAM32A, and SDE2-like, C-terminal domain: V7ARA9_PHAVU, V7BBT9_PHAVU, V7BGT6_PHAVU, V7BJB8_PHAVU, V7BQG7_PHAVU, V7D2E1_PHAVU
Regulation of epidermal cell division, and Cellulose biosynthesis: V7ATW9_PHAVU, V7AUC4_PHAVU, V7AUS4_PHAVU, V7BDK6_PHAVU, V7BSE0_PHAVU
Cellulose biosynthesis, and Calmodulin binding protein, C-terminal domain: V7ALS7_PHAVU, V7B0I3_PHAVU, V7BUJ0_PHAVU, V7C0Q1_PHAVU, V7C3P1_PHAVU
Mixed, incl. Slx1-Slx4 complex, and Cellulose biosynthesis: V7B0Z4_PHAVU, V7BB15_PHAVU, V7BCF5_PHAVU, V7BSK5_PHAVU, V7CSG7_PHAVU
Mixed, incl. BAP29/BAP31, transmembrane domain, and Ribulose bisphosphate carboxylase/oxygenase activase-like: V7AT30_PHAVU, V7BJU9_PHAVU, V7C6Y1_PHAVU, V7CGJ8_PHAVU, V7CZ20_PHAVU
Mixed, incl. Proximal/distal pattern formation, and Protein SPIRAL1-like: V7ARS5_PHAVU, V7AT47_PHAVU, V7AZ95_PHAVU, V7B8A0_PHAVU, V7BBA7_PHAVU, V7C146_PHAVU, V7CCN1_PHAVU, V7CDR1_PHAVU, V7CEI2_PHAVU, V7CGA4_PHAVU, V7CPF4_PHAVU, V7CYZ8_PHAVU, V7D093_PHAVU
Mixed, incl. Protein SPIRAL1-like, and Sucrose:cation symporter activity: V7AZ95_PHAVU, V7B8A0_PHAVU, V7BBA7_PHAVU, V7C146_PHAVU, V7CEI2_PHAVU, V7CGA4_PHAVU, V7CPF4_PHAVU
Mixed, incl. Salicylic acid biosynthetic process, and Proximal/distal pattern formation: V7ARS5_PHAVU, V7CCN1_PHAVU, V7CDR1_PHAVU, V7CYZ8_PHAVU, V7D093_PHAVU
Mixed, incl. Tetratricopeptide repeat protein POLLENLESS 3/SULFUR DEFICIENCY-INDUCED 1, and Carbohydrate-binding X8 domain-containing protein, plant: T2DPL3_PHAVU, V7ATC8_PHAVU, V7B6F6_PHAVU, V7B8N2_PHAVU, V7BA78_PHAVU, V7BTB6_PHAVU, V7BYT4_PHAVU, V7BZJ6_PHAVU, V7C8I3_PHAVU, V7C9S2_PHAVU, V7CDC5_PHAVU, V7CI67_PHAVU, V7CV31_PHAVU
Mixed, incl. Tetratricopeptide repeat protein POLLENLESS 3/SULFUR DEFICIENCY-INDUCED 1, and Tetraspani, plant: V7ATC8_PHAVU, V7BA78_PHAVU, V7BTB6_PHAVU, V7BYT4_PHAVU, V7BZJ6_PHAVU, V7CDC5_PHAVU, V7CI67_PHAVU
Mixed, incl. Protein of unknown function (DUF616), and Transcription factor RADIALIS-like: T2DPL3_PHAVU, V7B6F6_PHAVU, V7B8N2_PHAVU, V7C8I3_PHAVU, V7C9S2_PHAVU, V7CV31_PHAVU
Mixed, incl. Protein of unknown function DUF639, and GEM-like protein: Q93XA2_PHAVU, V7AI12_PHAVU, V7ANJ9_PHAVU, V7BA92_PHAVU, V7BAB1_PHAVU
